Phosphate and sulfur in Nitratireductor aquibiodomus NL21 JCM 21793
Subsystem of EMBL GEMs Nitratireductor aquibiodomus NL21 JCM 21793, a genome-scale metabolic model of Nitratireductor aquibiodomus NL21 JCM 21793. It holds 4 reactions and 1 gene.
The model file names no subsystems; reactions are grouped by the subsystem or pathway that their identifiers have in BiGG, VMH, KEGG or MetaCyc, so a group may be only a fragment of its pathway.

- O2 + Butanesulfonate + Flavin mononucleotide reduced => Butanal + FMN + H+ + H2O + Sulfite in the cytosol. FMN dependent monooxygenase  butanesulfonate, no gene assigned.
- 4 H+ + 3 Nicotinamide adenine dinucleotide phosphate - reduced + Sulfite => 3 H2O + Hydrogen sulfide + 3 Nicotinamide adenine dinucleotide phosphate in the cytosol. Sulfite reductase  NADPH2 (EC 1.8.1.2), encoded by WP_007009590.1.
- O2 + Flavin mononucleotide reduced + Hexanesulfonate => FMN + H+ + H2O + Sulfite + Hexanal in the cytosol. FMN dependent monooxygenase  hexanesulfonate, no gene assigned.
- O2 + Taurine + Flavin mononucleotide reduced => FMN + H+ + H2O + Sulfite + Aminoacetaldehyde in the cytosol. FMN dependent monooxygenase  taurine, no gene assigned.